Pyruvate metabolism - Pseudodesulfovibrio nedwellii
KEGG pathway pnw00620
Organism: Pseudodesulfovibrio nedwellii (Prokaryotes > Bacteria > Thermodesulfobacteriota > Pseudodesulfovibrio)
The steps and any description are KEGG's general ones. This genome's genes are matched to them by orthology.
Class: Metabolism > Carbohydrate metabolism

[Pyruvate oxidation, pyruvate => acetyl-CoA (module M00307, complete in this genome)]
(1) Pyruvate + Thiamin diphosphate => 2-(alpha-Hydroxyethyl)thiamine diphosphate. Reaction R00014. No gene is listed for this step.
(2) 2-(alpha-Hydroxyethyl)thiamine diphosphate + Enzyme N6-(lipoyl)lysine => [Dihydrolipoyllysine-residue acetyltransferase] S-acetyldihydrolipoyllysine + Thiamin diphosphate. Reaction R03270. No gene is listed for this step.
(3) [Dihydrolipoyllysine-residue acetyltransferase] S-acetyldihydrolipoyllysine <=> Acetyl-CoA + Enzyme N6-(dihydrolipoyl)lysine. Reaction R02569. No gene is listed for this step.
* Alternative to steps 1-3: Pyruvate => Acetyl-CoA. Pyruvate + CoA + NAD+ <=> Acetyl-CoA + CO2 + NADH + H+ (R00209, EC 1.2.1.104). Catalysed by dihydrolipoyl dehydrogenase: lpdA (SYK_00250). Alternatively: 2 Reduced ferredoxin + Acetyl-CoA + CO2 + 2 H+ <=> 2 Oxidized ferredoxin + Pyruvate + CoA (R01196, EC 1.2.7.1, 1.2.7.11). Catalysed by 2-oxoglutarate/2-oxoacid ferredoxin oxidoreductase subunit alpha: SYK_01750, porA (SYK_07490), SYK_15450, SYK_23200; 2-oxoglutarate/2-oxoacid ferredoxin oxidoreductase subunit beta: SYK_01760, porB (SYK_07480), SYK_15440, SYK_23210, SYK_31060; pyruvate-ferredoxin/flavodoxin oxidoreductase: poR_1 (SYK_05460), poR_2 (SYK_08090), poR_3 (SYK_11480). Alternatively: Pyruvate + CoA + Oxidized flavodoxin <=> Acetyl-CoA + CO2 + Reduced flavodoxin (R10866, EC 1.2.8.1). Catalysed by pyruvate-ferredoxin/flavodoxin oxidoreductase: poR_1, poR_2, poR_3.
(4) Enzyme N6-(dihydrolipoyl)lysine <=> Enzyme N6-(lipoyl)lysine. Enzyme N6-(dihydrolipoyl)lysine + NAD+ <=> Enzyme N6-(lipoyl)lysine + NADH + H+ (R07618, EC 1.8.1.4). Catalysed by dihydrolipoyl dehydrogenase: lpdA.

[Phosphate acetyltransferase-acetate kinase pathway, acetyl-CoA => acetate (module M00579, complete in this genome)]
(1) Acetyl-CoA <=> Acetyl phosphate. Acetyl-CoA + Orthophosphate <=> CoA + Acetyl phosphate (R00230, EC 2.3.1.8). Catalysed by phosphate acetyltransferase: pta_1 (SYK_05480), pta_2 (SYK_11520).
(2) Acetyl phosphate <=> Acetate. ATP + Acetate <=> ADP + Acetyl phosphate (R00315, EC 2.7.2.1). Catalysed by acetate kinase: ackA_1 (SYK_05470), ackA_2 (SYK_11530).

[Further reactions]
* (S)-Malate <=> Pyruvate + CO2. (S)-Malate + NADP+ <=> Pyruvate + CO2 + NADPH + H+ (R00216, EC 1.1.1.40). Catalysed by malate dehydrogenase (oxaloacetate-decarboxylating)(NADP+): SYK_05570, SYK_19880.
* Pyruvate <=> Phosphoenolpyruvate. ATP + Pyruvate + H2O <=> AMP + Phosphoenolpyruvate + Orthophosphate (R00199, EC 2.7.9.2). Catalysed by pyruvate, water dikinase: SYK_04960, SYK_13720, SYK_14730, SYK_30070.
* Phosphoenolpyruvate => Pyruvate. ATP + Pyruvate <=> ADP + Phosphoenolpyruvate (R00200, EC 2.7.1.40). Catalysed by pyruvate kinase: pyk (SYK_17720).
* Acetyl phosphate => Acetate. Acetyl phosphate + H2O <=> Acetate + Orthophosphate (R00317, EC 3.6.1.7). Catalysed by acylphosphatase: SYK_16980, SYK_18330.
* Acetate <=> Acetyl-CoA. ATP + Acetate + CoA <=> ADP + Acetyl-CoA + Orthophosphate (R00229, EC 6.2.1.13). Catalysed by acetate---CoA ligase (ADP-forming): SYK_15410, SYK_27620, SYK_31360.
* Acetate <=> Acetyl adenylate. ATP + Acetate <=> Diphosphate + Acetyl adenylate (R00316, EC 6.2.1.1). Catalysed by acetyl-CoA synthetase: acs (SYK_26140), acsA (SYK_26450), SYK_27270.
* Acetyl adenylate <=> Acetyl-CoA. Acetyl adenylate + CoA <=> AMP + Acetyl-CoA (R00236, EC 6.2.1.1). Catalysed by acetyl-CoA synthetase: acs, acsA, SYK_27270.
* Pyruvate => Oxaloacetate. ATP + Pyruvate + HCO3- <=> ADP + Orthophosphate + Oxaloacetate (R00344, EC 6.4.1.1). Catalysed by pyruvate carboxylase: SYK_04950.
* Acetyl-CoA => Malonyl-CoA. ATP + Acetyl-CoA + HCO3- <=> ADP + Orthophosphate + Malonyl-CoA (R00742, EC 6.4.1.2). Catalysed by acetyl-CoA carboxylase carboxyl transferase subunit alpha: SYK_01840, SYK_07450.
* Acetyl-CoA => alpha-Isopropylmalate. alpha-Isopropylmalate + CoA <=> Acetyl-CoA + 3-Methyl-2-oxobutanoic acid + H2O (R01213, EC 2.3.3.13). Catalysed by 2-isopropylmalate synthase: SYK_04350, leuA (SYK_08930).
* (R)-Lactate => Pyruvate. (R)-Lactate + Acceptor <=> Pyruvate + Reduced acceptor (R00297, EC 1.1.99.6). Catalysed by D-lactate dehydrogenase: SYK_19750, SYK_31080.
* Phosphoenolpyruvate => Pyruvate. Nucleoside triphosphate + Pyruvate <=> NDP + Phosphoenolpyruvate (R02320, EC 2.7.1.40). Catalysed by pyruvate kinase: pyk.
* (S)-Malate <=> Fumarate. (S)-Malate <=> Fumarate + H2O (R01082, EC 4.2.1.2). Catalysed by fumarate hydratase subunit alpha: SYK_05590, SYK_09910; fumarate hydratase subunit beta: SYK_05580, SYK_09900; fumarate hydratase, class II: fumC2 (SYK_22500).
* Fumarate => Succinate. Quinone + Succinate <=> Hydroquinone + Fumarate (R02164, EC 1.3.5.1). Catalysed by succinate dehydrogenase flavoprotein subunit: fdrA_1 (SYK_05610), fdrA_2 (SYK_09930); succinate dehydrogenase iron-sulfur subunit: frdB_1 (SYK_05600), frdB_2 (SYK_09920); succinate dehydrogenase subunit C: frdC_1 (SYK_05620), frdC_2 (SYK_09940).
* Ethanol <=> Acetaldehyde. Ethanol + NADP+ <=> Acetaldehyde + NADPH + H+ (R00746, EC 1.1.1.2). Catalysed by alcohol dehydrogenase (NADP+): SYK_15770.
* Ethanol <=> Acetaldehyde. Ethanol + NAD+ <=> Acetaldehyde + NADH + H+ (R00754, EC 1.1.1.1). Catalysed by alcohol dehydrogenase: SYK_08120.
* (R)-S-Lactoylglutathione => (R)-Lactate. (R)-S-Lactoylglutathione + H2O <=> Glutathione + (R)-Lactate (R01736, EC 3.1.2.6). Catalysed by hydroxyacylglutathione hydrolase: SYK_08070, SYK_16530, SYK_18080.

[Modules complete in this genome]
* Phosphate acetyltransferase-acetate kinase pathway, acetyl-CoA => acetate (M00579)
* Pyruvate oxidation, pyruvate => acetyl-CoA (M00307)
